Organism: Rattus norvegicus (translated from human by orthology)
Evidence: text mining, prediction, high-throughput screens or automatic expansion of pathway diagrams; not curated as such by hand

Text-mined or predicted regulation:
- E2f4 regulates transcription of [this gene product] [HTRIdb, PAZAR, DoRothEA confidence D; PMID 17531812]
- Transcription factors without a cited paper, each regulates transcription of [this gene product]: A0A8I5ZMQ8, Ets1, Hnf4a, Spi1 [PAZAR, DoRothEA confidence D]; A6JL80 [ReMap, DoRothEA confidence D]

Target: Rbm4b
Identifier: Q64LC9
Protein name: RNA-binding protein 4B